Carbohydrate-active enzymes of one genome, by CAZy family (locus or protein name [GenBank protein]).
Glycoside Hydrolases (GH) in 14 proteins; GlycosylTransferases (GT) in 25 proteins; Carbohydrate Esterases (CE) in 3 proteins; Carbohydrate-Binding Modules (CBM) in 4 proteins

GH3
  K3X22_07890 [UWQ03642.1]
GH23
  K3X22_00765 [UWQ05042.1]
  K3X22_05820 [UWQ05947.1]
  K3X22_07460 [UWQ06378.1]
  K3X22_03945 [UWQ06325.1]
GH102
  K3X22_13775 [UWQ04684.1]
GH103
  K3X22_11485 [UWQ04293.1]
  K3X22_00670 [UWQ05025.1]
  K3X22_08155 [UWQ03692.1]
  K3X22_12570 [UWQ06461.1]
GH108
  K3X22_03560 [UWQ05541.1]
GHnc
  K3X22_13215 [UWQ04586.1]
  K3X22_13000 (fragment) [UWQ06473.1]
  K3X22_07335 [UWQ06220.1]
GT2
  K3X22_15025 [UWQ06601.1]
  K3X22_02425 [UWQ05347.1]
  K3X22_09055 [UWQ03853.1]
  K3X22_15065 [UWQ06609.1]
  K3X22_15020 [UWQ06600.1]
GT4
  K3X22_13430 [UWQ04624.1]
  K3X22_13465 [UWQ04631.1]
  K3X22_13345 [UWQ04610.1]
  K3X22_13450 [UWQ04628.1]
  K3X22_13440 [UWQ04626.1]
GT8
  K3X22_14255 [UWQ04775.1]
  K3X22_14250 [UWQ04774.1]
GT14
  K3X22_13965 [UWQ04719.1]
  K3X22_09575 [UWQ03948.1]
GT19
  K3X22_05895 (LpxB) [UWQ05959.1]
GT28
  K3X22_07055 [UWQ06369.1]
GT30
  K3X22_14030 [UWQ04731.1]
GT51
  K3X22_04615 [UWQ05727.1]
  K3X22_11790 [UWQ04347.1]
  K3X22_14740 (MtgA) [UWQ06504.1]
GT107+GT107
  K3X22_04485 [UWQ05704.1]
GT119
  K3X22_10105 (RodA) [UWQ04042.1]
  K3X22_07060 (FtsW) [UWQ06171.1]
GTnc
  K3X22_03295 [UWQ05493.1]
  K3X22_03305 [UWQ05494.1]
CE4
  K3X22_08750 (PuuE) [UWQ03796.1]
CE9
  K3X22_15595 (NagA) [UWQ06541.1]
CE11
  K3X22_07010 (LpxC) [UWQ06162.1]
CBM50
  K3X22_11935 [UWQ04374.1]
  K3X22_07605 [UWQ06381.1]
  K3X22_14270 (LysM) [UWQ04778.1]
CBM50+CBM50
  K3X22_07570 [UWQ06379.1]

Together, these records describe Aliiroseovarius crassostreae S202.